A KEGG organism pathway
Organism: Pseudomonas vesperimontis (Prokaryotes > Bacteria > other Gammaproteobacteria > Pseudomonas)
Projected from a reference pathway through KEGG orthologs, so not all of it need apply to this organism.
Only part of this genome's gene assignments is listed here.

[Reactions]
Pyruvate => (S)-2-Acetolactate. (S)-2-Acetolactate + CO2 <=> 2 Pyruvate (R00226, EC 2.2.1.6). Catalysed by acetolactate synthase I/III small subunit: ilvN (WOB24_04875).
2-Oxobutanoate => (S)-2-Aceto-2-hydroxybutanoate. Pyruvate + 2-Oxobutanoate <=> (S)-2-Aceto-2-hydroxybutanoate + CO2 (R08648, EC 2.2.1.6). Catalysed by acetolactate synthase I/III small subunit: ilvN.
L-Threonine => 2-Oxobutanoate. L-Threonine <=> 2-Oxobutanoate + Ammonia (R00996, EC 4.3.1.19). Catalysed by threonine dehydratase: eutB (WOB24_00295), ilvA (WOB24_16635).
(R)-2-Methylmalate => 2-Methylmaleate. (R)-2-Methylmalate <=> 2-Methylmaleate + H2O (R03896, EC 4.2.1.35). Catalysed by 3-isopropylmalate/(R)-2-methylmalate dehydratase small subunit: leuD (WOB24_06595).
2-Methylmaleate => D-erythro-3-Methylmalate. 2-Methylmaleate + H2O <=> D-erythro-3-Methylmalate (R03898, EC 4.2.1.35). Catalysed by 3-isopropylmalate/(R)-2-methylmalate dehydratase small subunit: leuD.
alpha-Isopropylmalate <=> 2-Isopropylmaleate. alpha-Isopropylmalate <=> 2-Isopropylmaleate + H2O (R03968, EC 4.2.1.33). Catalysed by 3-isopropylmalate/(R)-2-methylmalate dehydratase small subunit: leuD.
(2R,3S)-3-Isopropylmalate <=> 2-Isopropylmaleate. (2R,3S)-3-Isopropylmalate <=> 2-Isopropylmaleate + H2O (R04001, EC 4.2.1.33). Catalysed by 3-isopropylmalate/(R)-2-methylmalate dehydratase small subunit: leuD.

This pathway is Valine, leucine and isoleucine biosynthesis - Pseudomonas vesperimontis.
KEGG pathway pvq00290
Class: Metabolism > Amino acid metabolism

[Modules complete in this genome]
Isoleucine biosynthesis, threonine => 2-oxobutanoate => isoleucine (M00570)
